Pathway: Carbapenem biosynthesis - Miniphocaeibacter halophilus
KEGG pathway mhap00332
Organism: Miniphocaeibacter halophilus (Prokaryotes > Bacteria > other Bacillota > Miniphocaeibacter)
Genes are placed on KEGG's reference pathway by orthology. The organism may not use every step.
Class: Metabolism > Biosynthesis of other secondary metabolites

[Reactions]
  L-Glutamate => L-Glutamyl 5-phosphate. ATP + L-Glutamate <=> ADP + L-Glutamyl 5-phosphate (R00239, EC 2.7.2.11). Catalysed by glutamate 5-kinase: proB (JFY71_10495).
  L-Glutamyl 5-phosphate => L-Glutamate 5-semialdehyde. L-Glutamate 5-semialdehyde + Orthophosphate + NADP+ <=> L-Glutamyl 5-phosphate + NADPH + H+ (R03313, EC 1.2.1.41). Catalysed by glutamate-5-semialdehyde dehydrogenase: JFY71_10490.
